Pathway: Integrated stress response (ISR) signaling pathway - Metabacillus litoralis
KEGG pathway mlit04156
Organism: Metabacillus litoralis (Prokaryotes > Bacteria > Bacilli > Metabacillus)
Projected from a reference pathway through KEGG orthologs, so not all of it need apply to this organism.
Class: Cellular Processes > Cell growth and death

[Genes]
* htpG (KDJ21_010700): molecular chaperone HtpG [K04079]
* KDJ21_001760: tRNA-Met [K14230]
* KDJ21_002095: tRNA-Met [K14230]
* KDJ21_002105: tRNA-Ile [K14230]
* KDJ21_002110: tRNA-Met [K14230]
* KDJ21_003525: tRNA-Met [K14230]
* KDJ21_004905: tRNA-Met [K14230]
* KDJ21_010960: tRNA-Met [K14230]
* KDJ21_010965: tRNA-Ile [K14230]
* KDJ21_010975: tRNA-Met [K14230]
* KDJ21_014175: tRNA-Met [K14230]
* KDJ21_016880: tRNA-Met [K14230]
* KDJ21_023735: tRNA-Met [K14230]
* KDJ21_023745: tRNA-Met [K14230]
* dnaK (KDJ21_012865): molecular chaperone DnaK [K04043]
* groL (KDJ21_003450): chaperonin GroEL [K04077; EC 5.6.1.7]
